One subsystem of KBase model GCF_000153405.2, a genome-scale metabolic model of Psychromonas sp. CNPT3: 12 reactions and 27 genes.
The model file names no subsystems; reactions are grouped by the subsystem or pathway that their identifiers have in BiGG, VMH, KEGG or MetaCyc, so a group may be only a fragment of its pathway.

1. hydrogenase (ubiquinone-8: 2 protons), EC 1.18.99.1
   2 H+ [cytosol] + H2 [cytosol] + Ubiquinone-8 [cytosol] => 2 H+ [extracellular space] + Ubiquinol-8 [cytosol]
   Genes: PCNPT3_RS12760 and PCNPT3_RS12785 and PCNPT3_RS12790 and PCNPT3_RS12770 and PCNPT3_RS09735

2. succinate dehyrdogenase
   FADH2 + Ubiquinone-8 => FAD + H+ + Ubiquinol-8  (cytosol)
   Genes: (PCNPT3_RS02155 and PCNPT3_RS02150 and PCNPT3_RS05240 and PCNPT3_RS05245) or PCNPT3_RS05230 or PCNPT3_RS05235

3. quinone reductase, EC 1.6.5.2, 1.6.5.3
   NADH + H+ + 2-Demethylmenaquinone 8 => NAD + 2-Demethylmenaquinol 8  (cytosol)
   Genes: PCNPT3_RS06140

4. NAD(P) transhydrogenase, EC 1.6.1.1
   NADH [cytosol] + NADP [cytosol] + 2 H+ [extracellular space] <=> NAD [cytosol] + NADPH [cytosol] + 2 H+ [cytosol]
   Genes: (PCNPT3_RS10305 and PCNPT3_RS10310) or PCNPT3_RS13280

5. formate dehydrogenase (quinone-8: 2 protons), EC 1.2.2.1
   Formate [cytosol] + 3 H+ [cytosol] + Ubiquinone-8 [cytosol] => CO2 [cytosol] + 2 H+ [extracellular space] + Ubiquinol-8 [cytosol]
   Genes: PCNPT3_RS12740 and PCNPT3_RS12735

6. Trimethylamine N-oxide reductase (demethylmenaquinol 8)
   H+ [cytosol] + (CH3)3NO [cytosol] + 2-Demethylmenaquinol 8 [extracellular space] <=> H2O [cytosol] + (CH3)3N [cytosol] + 2-Demethylmenaquinone 8 [extracellular space]
   Genes: PCNPT3_RS00725

7. Trimethylamine N-oxide reductase (menaquinol 8)
   H+ [cytosol] + (CH3)3NO [cytosol] + Menaquinol 8 [extracellular space] <=> H2O [cytosol] + (CH3)3N [cytosol] + Menaquinone 8 [extracellular space]
   Genes: PCNPT3_RS00725

8. Nitrate reductase (Ubiquinol-8), EC 1.7.99.4
   2 H+ [cytosol] + Nitrate [cytosol] + Ubiquinol-8 [cytosol] => H2O [cytosol] + 2 H+ [extracellular space] + Nitrite [cytosol] + Ubiquinone-8 [cytosol]
   Genes: PCNPT3_RS06705 or (PCNPT3_RS00730 and PCNPT3_RS06695 and PCNPT3_RS06700)

9. Nitrate reductase (Menaquinol-8)
   2 H+ [cytosol] + Nitrate [cytosol] + Menaquinol 8 [cytosol] <=> H2O [cytosol] + 2 H+ [extracellular space] + Nitrite [cytosol] + Menaquinone 8 [cytosol]
   Genes: PCNPT3_RS00830 or PCNPT3_RS06705

10. NADH dehydrogenase (menaquinone-8 & 0 protons), EC 1.6.5.3
   NADH + H+ + Menaquinone 8 => NAD + Menaquinol 8  (cytosol)
   Genes: PCNPT3_RS06140

11. cytochrome oxidase bd (menaquinol-8: 2 protons)
   0.5 O2 [cytosol] + 2 H+ [cytosol] + Menaquinol 8 [cytosol] => H2O [cytosol] + 2 H+ [extracellular space] + Menaquinone 8 [cytosol]
   Genes: PCNPT3_RS10025 or PCNPT3_RS09735 or PCNPT3_RS10030 or PCNPT3_RS09730 or PCNPT3_RS05230

12. glycerol-3-phosphate dehydrogenase (menaquinone-8), EC 1.1.99.5
   Glycerol-3-phosphate + Menaquinone 8 => Glycerone-phosphate + Menaquinol 8  (cytosol)
   Genes: PCNPT3_RS02540

Subsystem: Oxidative Phosphorylation